Organism: Pseudomonas spelaei. Proteins placed by automatic annotation (unreviewed entries).

Other members. Genes: lspA (GNF76_19470, A0A6I3WF35)

Pathway: lipoprotein biosynthesis (signal peptide cleavage) (protein modification) in Pseudomonas spelaei.
